UMP biosynthesis via salvage pathway in Microvirga lotononidis

Class: Pyrimidine metabolism. Proteins placed by automatic annotation (unreviewed entries).

Sub-pathway: UMP from uracil
Step 1 of 1: uracil phosphoribosyltransferase (EC 2.4.2.9). Genes: upp (MicloDRAFT_00065400, I4YPB9)
  UMP + diphosphate = 5-phospho-alpha-D-ribose 1-diphosphate + uracil [RHEA:13017]
